IMP biosynthesis via de novo pathway in Candidatus Methanobinarius endosymbioticus

Class: Purine metabolism. Proteins placed by automatic annotation (unreviewed entries).

Sub-pathway: 5-amino-1-(5-phospho-D-ribosyl)imidazole from N(2)-formyl-N(1)-(5-phospho-D-ribosyl)glycinamide
Step 1 of 2: phosphoribosylformylglycinamidine synthase (EC 6.3.5.3). Genes: purL (ALNOE001_16400, A0A366MAC5), purS (ALNOE001_13730, A0A366MBE4)
  N(2)-formyl-N(1)-(5-phospho-beta-D-ribosyl)glycinamide + L-glutamine + ATP + H2O = 2-formamido-N(1)-(5-O-phospho-beta-D-ribosyl)acetamidine + L-glutamate + ADP + phosphate + H(+) [RHEA:17129]
Step 1 of 2: phosphoribosylformylglycinamidine synthase (EC 6.3.5.3); glutaminase (EC 3.5.1.2). Genes: purQ_2 (ALNOE001_13740, A0A366M9Q2)
  N(2)-formyl-N(1)-(5-phospho-beta-D-ribosyl)glycinamide + L-glutamine + ATP + H2O = 2-formamido-N(1)-(5-O-phospho-beta-D-ribosyl)acetamidine + L-glutamate + ADP + phosphate + H(+) [RHEA:17129]
  L-glutamine + H2O = L-glutamate + NH4(+) [RHEA:15889]
Step 2 of 2: phosphoribosylformylglycinamidine cyclo-ligase (EC 6.3.3.1). Genes: purM (ALNOE001_19840, A0A366M965)
  2-formamido-N(1)-(5-O-phospho-beta-D-ribosyl)acetamidine + ATP = 5-amino-1-(5-phospho-beta-D-ribosyl)imidazole + ADP + phosphate + H(+) [RHEA:23032]

Sub-pathway: 5-amino-1-(5-phospho-D-ribosyl)imidazole-4-carboxylate from 5-amino-1-(5-phospho-D-ribosyl)imidazole (N5-CAIR route)
Step 2 of 2: 5-(carboxyamino)imidazole ribonucleotide mutase (EC 5.4.99.18). Genes: purE_2 (ALNOE001_15110, A0A366M9F4)
  5-carboxyamino-1-(5-phospho-D-ribosyl)imidazole + H(+) = 5-amino-1-(5-phospho-D-ribosyl)imidazole-4-carboxylate [RHEA:13193]

Sub-pathway: 5-amino-1-(5-phospho-D-ribosyl)imidazole-4-carboxamide from 5-amino-1-(5-phospho-D-ribosyl)imidazole-4-carboxylate
Step 1 of 2: phosphoribosylaminoimidazolesuccinocarboxamide synthase (EC 6.3.2.6). Genes: purC (ALNOE001_13720, A0A366MAP4)
  5-amino-1-(5-phospho-D-ribosyl)imidazole-4-carboxylate + L-aspartate + ATP = (2S)-2-[5-amino-1-(5-phospho-beta-D-ribosyl)imidazole-4-carboxamido]succinate + ADP + phosphate + 2 H(+) [RHEA:22628]
Step 2 of 2: adenylosuccinate lyase (EC 4.3.2.2). Genes: fumC_2 (ALNOE001_04150, A0A366MEE1)
  (2S)-2-[5-amino-1-(5-phospho-beta-D-ribosyl)imidazole-4-carboxamido]succinate = 5-amino-1-(5-phospho-beta-D-ribosyl)imidazole-4-carboxamide + fumarate [RHEA:23920]
  N(6)-(1,2-dicarboxyethyl)-AMP = fumarate + AMP [RHEA:16853]

Sub-pathway: 5-formamido-1-(5-phospho-D-ribosyl)imidazole-4-carboxamide from 5-amino-1-(5-phospho-D-ribosyl)imidazole-4-carboxamide (formate route)
Step 1 of 1: formate--phosphoribosylaminoimidazolecarboxamide ligase (EC 6.3.4.23). Genes: purP (ALNOE001_11980, A0A366MB78)
  5-amino-1-(5-phospho-beta-D-ribosyl)imidazole-4-carboxamide + formate + ATP = 5-formamido-1-(5-phospho-D-ribosyl)imidazole-4-carboxamide + ADP + phosphate [RHEA:24836]

Sub-pathway: IMP from 5-formamido-1-(5-phospho-D-ribosyl)imidazole-4-carboxamide
Step 1 of 1: IMP cyclohydrolase (EC 3.5.4.10). Genes: purO (ALNOE001_16100, A0A366M940)
  IMP + H2O = 5-formamido-1-(5-phospho-D-ribosyl)imidazole-4-carboxamide [RHEA:18445]

Sub-pathway: N(1)-(5-phospho-D-ribosyl)glycinamide from 5-phospho-alpha-D-ribose 1-diphosphate
Step 1 of 2: amidophosphoribosyltransferase (EC 2.4.2.14). Genes: glmS_3 (ALNOE001_13490, A0A366M9T7)
  5-phospho-beta-D-ribosylamine + L-glutamate + diphosphate = 5-phospho-alpha-D-ribose 1-diphosphate + L-glutamine + H2O [RHEA:14905]
Step 2 of 2: phosphoribosylamine--glycine ligase (EC 6.3.4.13). Genes: purD (ALNOE001_05980, A0A366ME18)
  5-phospho-beta-D-ribosylamine + glycine + ATP = N(1)-(5-phospho-beta-D-ribosyl)glycinamide + ADP + phosphate + H(+) [RHEA:17453]
